A KEGG organism pathway
Organism: Nipponia nippon (crested ibis) (Eukaryotes > Animals > Birds > other Neoaves)
Genes are placed on KEGG's reference pathway by orthology. The organism may not use every step.

## Interactions and regulation (reference wiring, genes placed by orthology)
SPDYA activates CDK1 and DGKA.
Progesterone activates PGR.
PGR activates PIK3CD group (PIK3CD, PIK3CA, PIK3CB, PIK3R3, PIK3R2) and MAPK8 group (MAPK8, MAPK9, MAPK10, MAPK13, MAPK11, MAPK12, MAPK14).
GNAI2/GNAI1/GNAI3 inhibits ADCY1 group (ADCY1, ADCY2, ADCY3, ADCY5, ADCY6, ADCY7, ADCY8, ADCY9).
ADCY1 group is linked to PRKACB via 3',5'-Cyclic AMP.
AURKA activates CPEB2 group (CPEB2, CPEB3, CPEB1, CPEB4) by phosphorylation.
HSP90AA1/HSP90AB1 activates MOS.
MOS activates MAP2K1 by phosphorylation.
MAP2K1 activates MAPK1 by phosphorylation.
MAPK1 activates RPS6KA6 group (RPS6KA6, RPS6KA1, RPS6KA2, RPS6KA3) by phosphorylation.
RPS6KA6 group activates BUB1 by phosphorylation.
BUB1 acts indirectly on MAD1L1/MAD2L1/MAD2L2.
MAD1L1/MAD2L1/MAD2L2 inhibits FZR1.
FZR1 acts indirectly on ANAPC1 group (ANAPC1, ANAPC2, CDC27, ANAPC4, ANAPC5, CDC16, ANAPC7, CDC23, ANAPC10, ANAPC13, ANAPC16).
PLK1 activates CDC25B/CDC25A by phosphorylation.
CDC25B/CDC25A activates CDK1 by dephosphorylation.
104010412 [INS] activates IGF1R.
IGF1R acts indirectly on PIK3CD group and KRAS.
PIK3CD group is linked to AKT3/AKT1/AKT2 via Phosphatidylinositol-3,4,5-trisphosphate/1-Phosphatidyl-1D-myo-inositol 3,4-bisphosphate.
AKT3/AKT1/AKT2 activates PDE3B by phosphorylation.
KRAS activates BRAF/RAF1.
IGF1 activates IGF1R.
CCNB1 binds CDK1.

## Genes
PGR (104021140): progesterone receptor [K08556]
PIK3R3 (104015409): phosphatidylinositol 3-kinase regulatory subunit gamma [K02649]
PIK3R2 (104018715): phosphatidylinositol 3-kinase regulatory subunit beta isoform X1 [K02649]
PIK3CD (104008980): LOW QUALITY PROTEIN: phosphatidylinositol 4,5-bisphosphate 3-kinase catalytic subunit delta isoform [K00922; EC 2.7.1.153]
PIK3CA (104019595): phosphatidylinositol 4,5-bisphosphate 3-kinase catalytic subunit alpha isoform [K00922; EC 2.7.1.153]
PIK3CB (104023668): phosphatidylinositol 4,5-bisphosphate 3-kinase catalytic subunit beta isoform [K00922; EC 2.7.1.153]
MAPK8 (104013238): mitogen-activated protein kinase 8 isoform X1 [K04440; EC 2.7.11.24]
MAPK9 (104018444): mitogen-activated protein kinase 9 isoform X1 [K04440; EC 2.7.11.24]
MAPK10 (104019815): mitogen-activated protein kinase 10 isoform X1 [K04440; EC 2.7.11.24]
MAPK13 (104010338): mitogen-activated protein kinase 13 [K04441; EC 2.7.11.24]
MAPK11 (104010702): mitogen-activated protein kinase 11 [K04441; EC 2.7.11.24]
MAPK12 (104010773): mitogen-activated protein kinase 12 [K04441; EC 2.7.11.24]
MAPK14 (104013235): mitogen-activated protein kinase 14 [K04441; EC 2.7.11.24]
GNAI2 (104008688): guanine nucleotide-binding protein G(i) subunit alpha-2 [K04630]
GNAI1 (104010747): guanine nucleotide-binding protein G(i) subunit alpha-1 [K04630]
GNAI3 (104014537): guanine nucleotide-binding protein G(k) subunit alpha [K04630]
ADCY1 (104015394): adenylate cyclase type 1 [K08041; EC 4.6.1.1]
ADCY2 (104018888): adenylate cyclase type 2 [K08042; EC 4.6.1.1]
ADCY3 (104014763): LOW QUALITY PROTEIN: adenylate cyclase type 3 [K08043; EC 4.6.1.1]
ADCY5 (104018815): LOW QUALITY PROTEIN: adenylate cyclase type 5 [K08045; EC 4.6.1.1]
ADCY6 (104019883): LOW QUALITY PROTEIN: adenylate cyclase type 6 [K08046; EC 4.6.1.1]
ADCY7 (104011289): adenylate cyclase type 7 [K08047; EC 4.6.1.1]
ADCY8 (104016868): adenylate cyclase type 8 [K08048; EC 4.6.1.1]
ADCY9 (104023465): adenylate cyclase type 9 [K08049; EC 4.6.1.1]
PRKACB (104015461): cAMP-dependent protein kinase catalytic subunit beta isoform X1 [K04345; EC 2.7.11.11]
AURKA (104013055): aurora kinase [K11481; EC 2.7.11.1]
CPEB2 (104010815): cytoplasmic polyadenylation element-binding protein 2 [K02602]
CPEB3 (104012915): cytoplasmic polyadenylation element-binding protein 3 [K02602]
CPEB1 (104016696): cytoplasmic polyadenylation element-binding protein 1 isoform X1 [K02602]
CPEB4 (104018962): cytoplasmic polyadenylation element-binding protein 4 [K02602]
SPDYA (104018103): speedy protein [K08694]
DGKA (104017516): cyclin-dependent kinase 2 [K02206; EC 2.7.11.22]
CDK1 (104013461): cyclin-dependent kinase 1 isoform X1 [K02087; EC 2.7.11.22, 2.7.11.23]
CCNA1 (104010931): cyclin-A1 [K06627]
CCNA2 (104019145): cyclin-A2 [K06627]
MOS (104019750): proto-oncogene serine/threonine-protein kinase mos [K04367; EC 2.7.11.1]
HSP90AA1 (104014508): heat shock protein HSP 90-alpha [K04079]
HSP90AB1 (104021515): heat shock protein HSP 90-beta isoform X1 [K04079]
MAP2K1 (104017047): dual specificity mitogen-activated protein kinase kinase 1 [K04368; EC 2.7.12.2]
MAPK1 (104020099): LOW QUALITY PROTEIN: mitogen-activated protein kinase 1 [K04371; EC 2.7.11.24]
RPS6KA6 (104012855): ribosomal protein S6 kinase alpha-6 [K04373; EC 2.7.11.1]
RPS6KA1 (104017717): ribosomal protein S6 kinase alpha-1 [K04373; EC 2.7.11.1]
RPS6KA2 (104018007): ribosomal protein S6 kinase alpha-2 [K04373; EC 2.7.11.1]
RPS6KA3 (104022513): ribosomal protein S6 kinase alpha-3 isoform X1 [K04373; EC 2.7.11.1]
CCNB1 (104009114): G2/mitotic-specific cyclin-B1 [K05868]
CCNB2 (104016845): G2/mitotic-specific cyclin-B2 [K21770]
CCNB3 (104012632): G2/mitotic-specific cyclin-B3 [K21771]
STK10 (104019017): serine/threonine-protein kinase 10 [K08837; EC 2.7.11.1]
PLK1 (104015281): serine/threonine-protein kinase PLK1 [K06631; EC 2.7.11.21]
CDC25A (104019237): M-phase inducer phosphatase 1 [K06645; EC 3.1.3.48]
CDC25B (104020954): M-phase inducer phosphatase 2-like [K05866; EC 3.1.3.48]
104010412: insulin [K04526]
IGF1 (104013358): insulin-like growth factor I [K05459]
IGF1R (104017228): insulin-like growth factor 1 receptor [K05087; EC 2.7.10.1]
AKT3 (104011272): RAC-gamma serine/threonine-protein kinase [K04456; EC 2.7.11.1]
AKT1 (104014534): RAC-alpha serine/threonine-protein kinase [K04456; EC 2.7.11.1]
AKT2 (104020263): LOW QUALITY PROTEIN: RAC-beta serine/threonine-protein kinase [K04456; EC 2.7.11.1]
PDE3B (104010948): LOW QUALITY PROTEIN: cGMP-inhibited 3',5'-cyclic phosphodiesterase [K13296; EC 3.1.4.17]
KRAS (104012697): GTPase KRas isoform X1 [K07827]
BRAF (104012385): serine/threonine-protein kinase B-raf [K04365; EC 2.7.11.1]
RAF1 (104022929): RAF proto-oncogene serine/threonine-protein kinase isoform X1 [K04366; EC 2.7.11.1]
BUB1 (104022464): mitotic checkpoint serine/threonine-protein kinase BUB1 [K02178; EC 2.7.11.1]
MAD1L1 (104015084): mitotic spindle assembly checkpoint protein MAD1 [K06679]
MAD2L1 (104019150): mitotic spindle assembly checkpoint protein MAD2A [K02537]
MAD2L2 (104008998): mitotic spindle assembly checkpoint protein MAD2B [K13728]
FZR1 (104019608): fizzy-related protein homolog isoform X1 [K03364]
ANAPC1 (104022463): anaphase-promoting complex subunit 1 [K03348]
ANAPC2 (104022590): anaphase-promoting complex subunit 2 [K03349]
CDC27 (104012257): LOW QUALITY PROTEIN: cell division cycle protein 27 homolog [K03350]
ANAPC4 (104021062): anaphase-promoting complex subunit 4 [K03351]
ANAPC5 (104019515): anaphase-promoting complex subunit 5 [K03352]
CDC16 (104019409): cell division cycle protein 16 homolog [K03353]
ANAPC7 (104020851): anaphase-promoting complex subunit 7 [K03354]
CDC23 (104012038): cell division cycle protein 23 homolog [K03355]
ANAPC10 (104015957): anaphase-promoting complex subunit 10 [K03357]
ANAPC13 (104010622): anaphase-promoting complex subunit 13 [K12456]
ANAPC16 (104013504): anaphase-promoting complex subunit 16 isoform X1 [K25229]

The pathway described above: Progesterone-mediated oocyte maturation - Nipponia nippon (crested ibis)
KEGG pathway nni04914
Class: Organismal Systems > Endocrine system
